One subsystem of EMBL GEMs Lactobacillus fuchuensis DSM 14340 JCM 11249, a genome-scale metabolic model of Lactobacillus fuchuensis DSM 14340 JCM 11249: 8 reactions and 12 genes.
The model file names no subsystems; reactions are grouped by the subsystem or pathway that their identifiers have in BiGG, VMH, KEGG or MetaCyc, so a group may be only a fragment of its pathway.

1. Acetate kinase, EC 2.7.2.15
   Acetate + ATP <-> Acetyl phosphate + ADP  (cytosol)
   Genes: WP_025082718.1 or AC1U0W_RS01430 [WP_025083114_1] or AC1U0W_RS05815 [WP_025083506_1] or AC1U0W_RS02935 [WP_025083700_1]

2. Phosphotransacetylase, EC 2.3.1.8
   Acetyl-CoA + Phosphate <-> Acetyl phosphate + CoA  (cytosol)
   Genes: WP_025083600.1

3. Alcohol dehydrogenase (ethanol), EC 1.1.1.71
   Ethanol + NAD+ <-> Acetaldehyde + H+ + NADH  (cytosol)
   Genes: WP_025083113.1

4. Aldose reductase (acetol)
   Acetol + H+ + NADPH -> (S)-Propane-1,2-diol + NADP+  (cytosol)
   Genes: WP_025083113.1

5. Lactate racemase, EC 5.1.2.1
   L-Lactate <-> D-Lactate  (cytosol)
   Genes: larA [WP_025082422_1]

6. Oxaloacetate decarboxylase, EC 4.1.1.3
   H+ + Oxaloacetate -> CO2 + Pyruvate  (cytosol)
   Genes: WP_025082892.1 or (AC1U0W_RS06120 [WP_025082886_1] and WP_025082892.1)

7. Pyruvate formate lyase, EC 2.3.1.54
   CoA + Pyruvate -> Acetyl-CoA + Formate  (cytosol)
   Genes: pflB [WP_025082604_1] or (pflA [WP_025082603_1] and pflB [WP_025082604_1])

8. Pyruvate Oxidase (2)
   H+ + H2O + 1.5 O2 + Phosphate + Pyruvate -> Acetyl phosphate + CO2 + 2 Hydrogen peroxide  (cytosol)
   Genes: WP_025082910.1

Genes: WP_025082718.1, AC1U0W_RS01430, AC1U0W_RS05815, AC1U0W_RS02935, WP_025083113.1, larA, WP_025082892.1, AC1U0W_RS06120, pflB, pflA, WP_025082910.1, WP_025083600.1

Subsystem: Pyruvate metabolism